# Vesicle trafficking > endocytic trafficking > ESCRT-mediated sorting > ESCRT-III complex > component VPS32/SNF7

Organism: Davidia involucrata
Source: MapMan bin assignment (PLAZA 5.0)

Genes assigned to this bin (4):
- Dinv42282
- Dinv27953
- Dinv36725
- Dinv23413

Identifier: 22.4.1.3.2
Parent bin: Vesicle trafficking > endocytic trafficking > ESCRT-mediated sorting > ESCRT-III complex
